MapMan bin: Secondary metabolism > phenolics > flavonoid biosynthesis > chalcones > chalcone synthase activity > regulatory substrate adaptor of SCF ubiquitin ligase (KFB-CHS)
Species: Trochodendron aralioides
Database: MapMan bin assignment (PLAZA 5.0)
Identifier: 9.2.2.2.1.2
Parent bin: Secondary metabolism > phenolics > flavonoid biosynthesis > chalcones > chalcone synthase activity

Genes assigned to this bin (1):
- TAR374G1110
